One subsystem of AGORA2 Lactobacillus ultunensis DSM 16047, a genome-scale metabolic model of Lactobacillus ultunensis DSM 16047, version 2.01: 12 reactions and 17 genes.
Reactions are grouped by the subsystem they have in other AGORA2 strains.

- 2 ATP + L-glutamine + H2O + Bicarbonate -> 2 ADP + Carbamoyl phosphate + L-glutamate + 2 H+ + phosphate in the cytoplasm. Carbamoyl-Phosphate Synthase (Glutamine-Hydrolysing) (EC 6.3.5.5), encoded by 525365.3.1202_1.peg or 525365.3.1203_4.peg or 525365.3.1382_1.peg or 525365.3.1383_4.peg.
- L-aspartate + Carbamoyl phosphate -> N-Carbamoyl-L-aspartate + H+ + phosphate in the cytoplasm. aspartate carbamoyltransferase (EC 2.1.3.2), encoded by 525365.3.1385_5.peg.
- (S)-dihydroorotate + H2O <-> N-Carbamoyl-L-aspartate + H+ in the cytoplasm. Dihydroorotase (EC 3.5.2.3), encoded by 525365.3.1384_6.peg.
- ATP + L-glutamine + H2O + UTP -> ADP + CTP + L-glutamate + 2 H+ + phosphate in the cytoplasm. CTP Synthase (Glutamine) (EC 6.3.4.2), encoded by 525365.3.1687_19.peg.
- (S)-dihydroorotate + Fumarate -> Orotate + Succinate in the cytoplasm. Fumarate dependent DHORD (EC 1.3.98.1), encoded by 525365.3.1387_9.peg.
- Orotate + 5-Phospho-alpha-D-ribose 1-diphosphate -> Orotidine 5-phosphate + Diphosphate in the cytoplasm. Orotidine-5-phosphate pyrophosphate phosphoribosyltransferase (EC 2.4.2.10), encoded by 525365.3.1389_13.peg.
- H+ + Orotidine 5-phosphate -> CO2 + UMP in the cytoplasm. Orotidine-5-Phosphate Decarboxylase (EC 4.1.1.23), encoded by 525365.3.1388_14.peg.
- (S)-dihydroorotate + O2 -> Hydrogen peroxide + Orotate in the cytoplasm. (S)-Dihydroorotateoxygen oxidoreductase (EC 1.3.3.1), encoded by 525365.3.peg.1387.
- ATP + Uridine -> ADP + H+ + UMP in the cytoplasm. Uridine Kinase (ATP:Uridine) (EC 2.7.1.213, 2.7.1.48), encoded by 525365.3.peg.625.
- GTP + Uridine -> GDP + H+ + UMP in the cytoplasm. uridine kinase (GTP:Uridine) (EC 2.7.1.48), encoded by 525365.3.peg.625.
- ITP(3-) + Uridine -> H+ + IDP(3-) + UMP in the cytoplasm. uridine kinase (ITP:Uridine) (EC 2.7.1.48), encoded by 525365.3.peg.625.
- alpha-D-Ribose 5-phosphate + uracil <-> H2O + Pseudouridine 5-phosphate in the cytoplasm. yUMP synthetase (EC 4.2.1.70), encoded by (525365.3.peg.1204 and 525365.3.peg.1340 and 525365.3.peg.272) or (525365.3.peg.1294 and 525365.3.peg.1783).

Subsystem: Pyrimidine synthesis